# RNA processing > RNA modification > mRNA methylation > N6-methyladenosine methylation reading

Organism: Anthoceros agrestis
Source: MapMan bin assignment (PLAZA 5.0)

RNA processing > RNA modification > mRNA methylation > N6-methyladenosine methylation reading > methylation reader (ECT) (1):
- AagrBONN_evm.TU.Sc2ySwM_344.1837

Identifier: 16.5.8.2
Parent bin: RNA processing > RNA modification > mRNA methylation
Child terms with annotated genes: RNA processing > RNA modification > mRNA methylation > N6-methyladenosine methylation reading > methylation reader (ECT) (1)
